# Bacterial chemotaxis - Brasilonema octagenarum
KEGG pathway box02030
Organism: Brasilonema octagenarum (Prokaryotes > Bacteria > Cyanobacteriota > Brasilonema)
Projected from a reference pathway through KEGG orthologs, so not all of it need apply to this organism.
Only part of this genome's gene assignments is listed here.
Class: Cellular Processes > Cell motility

Chemotaxis is the process by which cells sense chemical gradients in their environment and then move towards more favorable conditions. In chemotaxis, events at the receptors control autophosphorylation of the CheA histidine kinase, and the phosphohistidine is the substrate for the response regulator CheY, which catalyzes the transfer of the phosphoryl group to a conserved aspartate. The resulting CheY-P can interact with the switch mechanism in the motor. This interaction causes a change in behavior, such as in direction or speed of rotation of flagella.

Interactions and regulation (reference wiring, genes placed by orthology)
* Key: -> activation, -| inhibition, => induced expression, =| repressed expression, --- binding, -+- dissociation, ..> indirect effect, -/- lost interaction, ... state change.
* D-Ribose -> DP113_11990 [rbsB]

Genes
* DP113_02870: protein-glutamate O-methyltransferase CheR [K00575; EC 2.1.1.80]
* DP113_31280: chemotaxis protein CheR [K00575; EC 2.1.1.80]
* DP113_23540: chemotaxis protein CheB [K03412; EC 3.1.1.61, 3.5.1.44]
* DP113_11990: transcriptional regulator [K10439]
